Entner-Doudoroff pathway in Chitinophaga agri H33E-04

Genome GCF_010093065.1 (Bacteroidota); 1 of 1 orthologous groups present.

- Eda, 2-keto-3-deoxy-6-phosphogluconate aldolase (COG0800; EC 4.1.2.14): GWR21_RS13525 (WP_162332260.1, 220 aa)
  2-dehydro-3-deoxy-6-phospho-D-gluconate = D-glyceraldehyde 3-phosphate + pyruvate
